Organism: Zea mays
Source: MapMan bin assignment (PLAZA 5.0)

Genes assigned to this bin (2):
- LOC100501569 (putative SPOC domain / Transcription elongation factor S-II protein)
- LOC103627127 (death-inducer obliterator 1-like)

MapMan bin: RNA biosynthesis > RNA polymerase II-dependent transcription > upstream transcription pausing > regulatory protein (BDR)
Identifier: 15.3.7.1
Parent bin: RNA biosynthesis > RNA polymerase II-dependent transcription > upstream transcription pausing
